A KEGG organism pathway
Organism: Alistipes indistinctus (Prokaryotes > Bacteria > Bacteroidota > Alistipes)
Projected from a reference pathway through KEGG orthologs, so not all of it need apply to this organism.

Genes:
  AI2BBH_10260: single-stranded-DNA-specific exonuclease RecJ [K07462; EC 3.1.-.-]
  AI2BBH_P540: hypothetical protein [K03111]
  ssb (AI2BBH_09110): single-stranded DNA-binding protein [K03111]
  recF (AI2BBH_02550): DNA replication and repair protein RecF [K03629]
  recO (AI2BBH_08110): DNA repair protein RecO [K03584]
  recR (AI2BBH_21990): recombination protein RecR [K06187]
  recA (AI2BBH_23990): protein RecA [K03553]
  AI2BBH_05360: hypothetical protein [K02335; EC 2.7.7.7]
  ruvA (AI2BBH_17730): Holliday junction ATP-dependent DNA helicase RuvA [K03550]
  ruvB (AI2BBH_08840): Holliday junction ATP-dependent DNA helicase RuvB [K03551; EC 5.6.2.4]
  ruvC (AI2BBH_01340): crossover junction endodeoxyribonuclease RuvC [K01159; EC 3.1.21.10]
  recG (AI2BBH_06260): ATP-dependent DNA helicase RecG [K03655; EC 5.6.2.4]
  AI2BBH_00670: DNA-directed DNA polymerase [K02337; EC 2.7.7.7]
  AI2BBH_01030: DNA polymerase III subunit beta [K02338; EC 2.7.7.7]
  AI2BBH_11230: hypothetical protein [K02343; EC 2.7.7.7]
  AI2BBH_02500: DNA polymerase III subunit delta [K02340; EC 2.7.7.7]
  AI2BBH_09700: DNA polymerase III subunit delta [K02341; EC 2.7.7.7]
  AI2BBH_01020: DNA polymerase III subunit epsilon [K02342; EC 2.7.7.7]
  priA (AI2BBH_08190): primosomal protein N' [K04066; EC 5.6.2.4]

The pathway described above: Homologous recombination - Alistipes indistinctus
KEGG pathway ait03440
Class: Genetic Information Processing > Replication and repair
